EMBL GEMs Nitriliruptor alkaliphilus DSM 45188: Carbohydrates and related molecules
Organism: Nitriliruptor alkaliphilus DSM 45188
12 reactions and 7 genes.
The model file names no subsystems; reactions are grouped by the subsystem or pathway that their identifiers have in BiGG, VMH, KEGG or MetaCyc, so a group may be only a fragment of its pathway.

- H2O + NAD+ + Propanal => 2 H+ + NADH + Propionate (n-C3:0) in the cytosol. Aldehyde dehydrogenase  propanal  NAD, encoded by WP_052665373.1 or WP_052668356.1.
- H2O + NAD+ + Aminoacetaldehyde => Glycine + H+ + NADH in the cytosol. Aldehyde dehydrogenase  aminoacetaldehyde  NAD, encoded by WP_052665373.1 or WP_052668356.1.
- H2O + NAD+ + Hexanal => 2 H+ + Hexanoate (n-C6:0) + NADH in the cytosol. Aldehyde dehydrogenase  hexanal  NAD (EC 1.2.1.3, 1.2.1.36, 1.2.1.48), encoded by WP_052665373.1 or WP_052668356.1.
- L-Arabinose + H+ + NADPH <=> NADP+ + L Arabinitol in the cytosol. Arabinose reductase (EC 1.1.1.2, 1.1.1.21), encoded by WP_083441553.1.
- H2O + Cellobiose => 2 D-Glucose in the extracellular space. Beta glucosidase  cellobiose (EC 3.2.1.21, 3.2.1.74), encoded by WP_052668743.1.
- H2O + Alpha Methyl D glucoside => D-Glucose + Methanol in the extracellular space. Beta glucosidase  methyl alpha D glucoside (EC 3.2.1.21), encoded by WP_052668743.1.
- H2O + Beta Methylglucoside => D-Glucose + Methanol in the extracellular space. Beta glucosidase (EC 3.2.1.21), encoded by WP_052668743.1.
- H2O + Formamide => Formate + Ammonium in the cytosol. FORAMD (EC 3.5.1.49), encoded by WP_052668729.1.
- ATP + 2-Inosose => ADP + Dihydroxyacetone phosphate + 2 H+ + Malonate semialdehyde in the cytosol. Inositol catabolic reactions  lumped, no gene assigned.
- 2 H2O + Dextrin => 2 D-Glucose in the cytosol. Maltodextrin glucosidase  dextrin, encoded by WP_052669798.1.
- Beta D glucose 6 phosphate <=> Beta D Glucose 1 phosphate in the cytosol. B phosphoglucomutase (EC 5.4.2.6), encoded by WP_083441727.1.
- H2O + Salicin 6-phosphate => D-Glucose 6-phosphate + 2 Hydroxymethyl phenol in the cytosol. Salicin 6 phosphate glucohydrolase (EC 3.2.1.86), encoded by WP_052668743.1.

Genes: WP_052665373.1, WP_052668356.1, WP_083441553.1, WP_052668743.1, WP_052668729.1, WP_052669798.1, WP_083441727.1